Nitrogen metabolism - Brevibacterium sp. CS2
KEGG pathway bri00910
Organism: Brevibacterium sp. CS2 (Prokaryotes > Bacteria > Actinomycetota > Brevibacterium)
Derived from the reference map by orthology, which does not show that the pathway is active here.
Class: Metabolism > Energy metabolism

[Reactions]
  Carbamoyl phosphate => Carbamate. ATP + Carbamate <=> ADP + Carbamoyl phosphate (R01395, EC 2.7.2.2). Catalysed by carbamate kinase: FDF13_14110.
  Ammonia => L-Glutamine. ATP + L-Glutamate + Ammonia <=> ADP + Orthophosphate + L-Glutamine (R00253, EC 6.3.1.2). Catalysed by glutamine synthetase: FDF13_10750, glnA (FDF13_10790).
  L-Glutamate <=> Ammonia. L-Glutamate + NAD+ + H2O <=> 2-Oxoglutarate + Ammonia + NADH + H+ (R00243, EC 1.4.1.2). Catalysed by glutamate dehydrogenase: FDF13_08325.
  L-Glutamate <=> Ammonia. L-Glutamate + NADP+ + H2O <=> 2-Oxoglutarate + Ammonia + NADPH + H+ (R00248, EC 1.4.1.13, 1.4.1.4). Catalysed by glutamate dehydrogenase (NADP+): FDF13_07620; glutamate synthase (NADPH) large chain: gltB (FDF13_11660); glutamate synthase (NADPH) small chain: FDF13_11655.
  L-Glutamine => L-Glutamate. 2 L-Glutamate + NADP+ <=> L-Glutamine + 2-Oxoglutarate + NADPH + H+ (R00114, EC 1.4.1.13). Catalysed by glutamate synthase (NADPH) large chain: gltB; glutamate synthase (NADPH) small chain: FDF13_11655.
  CO2 => HCO3-. HCO3- + H+ <=> CO2 + H2O (R10092, EC 4.2.1.1). Catalysed by carbonic anhydrase: FDF13_08425.
  2-Nitropropane => Nitrite. Ethylnitronate + Oxygen + Reduced FMN <=> Acetaldehyde + Nitrite + FMN + H2O (R00025, EC 1.13.12.16). Catalysed by nitronate monooxygenase: FDF13_04780, FDF13_07575, FDF13_13080.
  Nitrile => Ammonia. Nitrile + 2 H2O <=> Carboxylate + Ammonia (R00540, EC 3.5.5.1). Catalysed by nitrilase: FDF13_13580.
